Pathway: Carotenoid biosynthesis - Rhodocaloribacter litoris
KEGG pathway rlo00906
Organism: Rhodocaloribacter litoris (Prokaryotes > Bacteria > Rhodothermota > Rhodocaloribacter)
The steps and any description are KEGG's general ones. This genome's genes are matched to them by orthology.
Only part of this genome's gene assignments is listed here.
Class: Metabolism > Metabolism of terpenoids and polyketides

## Zeaxanthin biosynthesis, lycopene => beta-carotene => zeaxanthin (module M01045, partly present)
Step 1: Lycopene <=> gamma-Carotene (R05341, EC 5.5.1.19). Catalysed by lycopene beta-cyclase: GQ464_000970.
Step 2: gamma-Carotene <=> beta-Carotene (R03824, EC 5.5.1.19). Catalysed by lycopene beta-cyclase: GQ464_000970.
Step 3: beta-Carotene => beta-Cryptoxanthin. Reaction R07558.
Step 4: beta-Cryptoxanthin => Zeaxanthin. Reaction R07559.

## Further reactions
15-cis-Phytoene => all-trans-Phytofluene. 15-cis-Phytoene + Acceptor <=> all-trans-Phytofluene + Reduced acceptor (R09692, EC 1.3.99.28, 1.3.99.29, 1.3.99.31). Catalysed by phytoene desaturase: crtI (GQ464_000785).
all-trans-Phytofluene => all-trans-zeta-Carotene. all-trans-Phytofluene + Acceptor <=> all-trans-zeta-Carotene + Reduced acceptor (R04787, EC 1.3.99.28, 1.3.99.29, 1.3.99.31). Catalysed by phytoene desaturase: crtI.
all-trans-zeta-Carotene => all-trans-Neurosporene. all-trans-zeta-Carotene + Reduced acceptor + Oxygen <=> all-trans-Neurosporene + 2 H2O + Acceptor (R04798, EC 1.3.99.26, 1.3.99.28, 1.3.99.31). Catalysed by phytoene desaturase: crtI.
all-trans-Neurosporene => Lycopene. all-trans-Neurosporene + Reduced acceptor + Oxygen <=> Lycopene + Acceptor + 2 H2O (R04800, EC 1.3.99.26, 1.3.99.31). Catalysed by phytoene desaturase: crtI.
